# SH2D5
Organism: Homo sapiens
Evidence: text mining, prediction, high-throughput screens or automatic expansion of pathway diagrams; not curated as such by hand
Identifier: Q6ZV89
Protein name: SH2 domain-containing protein 5

Text-mined or predicted regulation:
1. Transcription factors without a cited paper, each regulates transcription of SH2D5: CTCF, EGR1, ESR1, FOS, HNF4A, MITF, STAT1, TFAP2C [PAZAR, DoRothEA confidence D]